One subsystem of EMBL GEMs Novosphingobium nitrogenifigens DSM 19370, a genome-scale metabolic model of Novosphingobium nitrogenifigens DSM 19370: 36 reactions and 35 genes.
The model file names no subsystems; reactions are grouped by the subsystem or pathway that their identifiers have in BiGG, VMH, KEGG or MetaCyc, so a group may be only a fragment of its pathway.

1. Acetylornithine deacetylase, EC 3.5.1.16
   N2-Acetyl-L-ornithine + H2O -> Acetate + Ornithine  (cytosol)
   Genes: WP_008069016.1 or WP_036500313.1

2. Ornithine carbamoyltransferase, EC 2.1.3.3
   Carbamoyl phosphate + Ornithine <-> L-Citrulline + H+ + Phosphate  (cytosol)
   Genes: WP_008071774.1

3. Argininosuccinate synthase, EC 6.3.4.5
   L-Aspartate + ATP + L-Citrulline -> AMP + N(omega)-(L-Arginino)succinate + H+ + Diphosphate  (cytosol)
   Genes: WP_008065334.1

4. Argininosuccinate lyase, EC 4.3.2.1
   N(omega)-(L-Arginino)succinate <-> L-Arginine + Fumarate  (cytosol)
   Genes: WP_008070118.1

5. L Arginine pyruvate transaminase, EC 2.6.1.84
   L-Arginine + Pyruvate <-> L-Alanine + 2-Oxoarginine  (cytosol)

6. Oxoarginine decarboxylase, EC 4.1.1.75
   H+ + 2-Oxoarginine -> CO2 + 4-Guanidinobutanal  (cytosol)

7. 4 Guanidinobutanoate, EC 1.2.1.54
   H2O + Nicotinamide adenine dinucleotide + 4-Guanidinobutanal -> 2 H+ + Nicotinamide adenine dinucleotide - reduced + 4 Guanidinobutanoate  (cytosol)
   Genes: WP_008065210.1

8. 4-Guanidinobutanoate amidinohydrolase, EC 3.5.3.7
   H2O + 4 Guanidinobutanoate -> 4-Aminobutanoate + Urea  (cytosol)
   Genes: WP_008065632.1

9. 4-aminobutyrate transaminase, EC 2.6.1.19
   4-Aminobutanoate + 2-Oxoglutarate -> L-Glutamate + Succinic semialdehyde  (cytosol)
   Genes: WP_008068028.1

10. N-acetylglutamate synthase, EC 2.3.1.1
   Acetyl-CoA + L-Glutamate -> N-Acetyl-L-glutamate + Coenzyme A + H+  (cytosol)
   Genes: WP_008066393.1

11. Acetylglutamate kinase, EC 2.7.2.8
   N-Acetyl-L-glutamate + ATP -> N-Acetyl-L-glutamyl 5-phosphate + ADP  (cytosol)
   Genes: WP_008068388.1

12. N-acetyl-g-glutamyl-phosphate reductase, EC 1.2.1.38
   N-Acetyl-L-glutamate 5-semialdehyde + Nicotinamide adenine dinucleotide phosphate + Phosphate <-> N-Acetyl-L-glutamyl 5-phosphate + H+ + Nicotinamide adenine dinucleotide phosphate - reduced  (cytosol)
   Genes: WP_008071611.1

13. Acetylornithine transaminase, EC 2.6.1.11
   N2-Acetyl-L-ornithine + 2-Oxoglutarate <-> N-Acetyl-L-glutamate 5-semialdehyde + L-Glutamate  (cytosol)
   Genes: WP_008067499.1 or WP_008071775.1

14. N-acetylornithine deacetylase
   N-Acetyl-L-glutamate 5-semialdehyde + H2O -> Acetate + L-Glutamate 5-semialdehyde  (cytosol)
   Genes: WP_008069016.1 or WP_036500313.1

15. L-glutamate 5-semialdehyde dehydratase (spontaneous)
   L-Glutamate 5-semialdehyde -> 1-Pyrroline-5-carboxylate + H+ + H2O  (cytosol)
   Genes: none (spontaneous)

16. 1-pyrroline-5-carboxylate dehydrogenase, EC 1.5.1.12
   1-Pyrroline-5-carboxylate + 2 H2O + Nicotinamide adenine dinucleotide -> L-Glutamate + H+ + Nicotinamide adenine dinucleotide - reduced  (cytosol)
   Genes: WP_008067674.1

17. Glutamate 5-kinase, EC 2.7.2.11
   ATP + L-Glutamate -> ADP + L-Glutamate 5-phosphate  (cytosol)
   Genes: WP_008071556.1

18. Glutamate-5-semialdehyde dehydrogenase, EC 1.2.1.41
   L-Glutamate 5-phosphate + H+ + Nicotinamide adenine dinucleotide phosphate - reduced -> L-Glutamate 5-semialdehyde + Nicotinamide adenine dinucleotide phosphate + Phosphate  (cytosol)
   Genes: WP_008069343.1

19. Pyrroline-5-carboxylate reductase, EC 1.5.1.2
   1-Pyrroline-5-carboxylate + 2 H+ + Nicotinamide adenine dinucleotide phosphate - reduced -> Nicotinamide adenine dinucleotide phosphate + L-Proline  (cytosol)
   Genes: WP_008071563.1

20. Proline dehydrogenase, EC 1.5.99.8
   Flavin adenine dinucleotide oxidized + L-Proline -> 1-Pyrroline-5-carboxylate + Flavin adenine dinucleotide reduced + H+  (cytosol)
   Genes: WP_008067674.1

21. Succinate-semialdehyde dehydrogenase (NAD), EC 1.2.1.24
   H2O + Nicotinamide adenine dinucleotide + Succinic semialdehyde -> 2 H+ + Nicotinamide adenine dinucleotide - reduced + Succinate  (cytosol)
   Genes: WP_008068031.1 or WP_018075604.1

22. Succinate-semialdehyde dehydrogenase (NADP), EC 1.2.1.79
   H2O + Nicotinamide adenine dinucleotide phosphate + Succinic semialdehyde -> 2 H+ + Nicotinamide adenine dinucleotide phosphate - reduced + Succinate  (cytosol)
   Genes: WP_008065569.1 or WP_008068031.1 or WP_008071048.1 or WP_018075604.1

23. Arginine succinyltransferase, EC 2.3.1.109
   L-Arginine + Succinyl-CoA -> Coenzyme A + H+ + N2-Succinyl-L-arginine  (cytosol)
   Genes: WP_008067498.1 or WP_018075447.1

24. Succinylarginine dihydrolase, EC 3.5.3.23
   2 H+ + 2 H2O + N2-Succinyl-L-arginine -> CO2 + 2 Ammonium + N2-Succinyl-L-ornithine  (cytosol)
   Genes: WP_008070281.1 or WP_008071775.1

25. Succinylornithine transaminase, EC 2.6.1.81
   2-Oxoglutarate + N2-Succinyl-L-ornithine -> L-Glutamate + N2-Succinyl-L-glutamate 5-semialdehyde  (cytosol)
   Genes: WP_008067499.1 or WP_008070281.1 or WP_008071775.1

26. Succinylglutamic semialdehyde dehydrogenase, EC 1.2.1.71
   H2O + Nicotinamide adenine dinucleotide + N2-Succinyl-L-glutamate 5-semialdehyde -> 2 H+ + Nicotinamide adenine dinucleotide - reduced + N2-Succinyl-L-glutamate  (cytosol)
   Genes: WP_018075787.1

27. Succinylglutamate desuccinylase, EC 3.5.1.96
   H2O + N2-Succinyl-L-glutamate -> L-Glutamate + Succinate  (cytosol)

28. Ornithine cyclodeaminase, EC 4.3.1.12
   Ornithine -> Ammonium + L-Proline  (cytosol)
   Genes: WP_008069108.1

29. Ornithine Decarboxylase, EC 4.1.1.17
   H+ + Ornithine -> CO2 + Putrescine  (cytosol)
   Genes: WP_008066657.1

30. Putrescine Transaminase, EC 2.6.1.82
   2-Oxoglutarate + Putrescine -> 4-Aminobutanal + L-Glutamate  (cytosol)

31. Aminobutyraldehyde dehydrogenase, EC 1.2.1.3
   4-Aminobutanal + H2O + Nicotinamide adenine dinucleotide -> 4-Aminobutanoate + 2 H+ + Nicotinamide adenine dinucleotide - reduced  (cytosol)
   Genes: WP_008067136.1 or WP_008071905.1

32. Ornithine transaminase, EC 2.6.1.13
   2-Oxoglutarate + Ornithine -> L-Glutamate + L-Glutamate 5-semialdehyde  (cytosol)
   Genes: WP_008071775.1

33. Agmatinase, EC 3.5.3.11
   Agmatine + H2O -> Putrescine + Urea  (cytosol)
   Genes: WP_008068218.1

34. Aminopeptidase (pro-gly)
   H2O + L-Prolinylglycine -> Glycine + L-Proline  (cytosol)
   Genes: WP_008070301.1 or WP_008071622.1 or WP_018075718.1

35. Arginine decarboxylase, EC 4.1.1.19
   L-Arginine + H+ -> Agmatine + CO2  (periplasm)

36. Carbamoyl-phosphate synthase (glutamine-hydrolysing), EC 6.3.5.5
   2 ATP + L-Glutamine + H2O + Bicarbonate -> 2 ADP + Carbamoyl phosphate + L-Glutamate + 2 H+ + Phosphate  (cytosol)
   Genes: WP_008066070.1 or WP_026166750.1 or (WP_008066070.1 and WP_026166750.1)

Genes: WP_008068028.1, WP_008067136.1, WP_008071905.1, WP_008068388.1, WP_008066393.1, WP_008069016.1, WP_036500313.1, WP_008067499.1, WP_008071775.1, WP_008068218.1, WP_008071611.1, WP_008070301.1, WP_008071622.1, WP_018075718.1, WP_008070118.1, WP_008065334.1, WP_008067498.1, WP_018075447.1, WP_008066070.1, WP_026166750.1, WP_008069343.1, WP_008065210.1, WP_008071556.1, WP_008065632.1, WP_008071774.1, WP_008069108.1, WP_008066657.1, WP_008067674.1, WP_008071563.1, WP_008070281.1, WP_018075787.1, WP_008068031.1, WP_018075604.1, WP_008065569.1, WP_008071048.1

Subsystem: Arginine and proline metabolism